MapMan bin: Protein homeostasis > protein quality control > ribosome-associated chaperone activities > co-chaperone (Jjj1)
Species: Physcomitrium patens
Database: MapMan bin assignment (MapMan store resource 542)
Identifier: 19.1.2.2
Parent bin: Protein homeostasis > protein quality control > ribosome-associated chaperone activities

Genes assigned to this bin (1):
- pp3c5_3270v3.1
